Malonyl-CoA biosynthesis in Roseovarius atlanticus

Class: Lipid metabolism. Proteins placed by automatic annotation (unreviewed entries).

Sub-pathway: malonyl-CoA from acetyl-CoA
Step 1 of 1: biotin carboxylase (EC 6.3.4.14). Genes: XM53_03175 (A0A0T5P0S7)
  N(6)-biotinyl-L-lysyl-[protein] + hydrogencarbonate + ATP = N(6)-carboxybiotinyl-L-lysyl-[protein] + ADP + phosphate + H(+) [RHEA:13501]
Step 1 of 1: acetyl-CoA carboxytransferase (EC 2.1.3.15). Genes: accA (XM53_06475, A0A0T5NXA0), accD (XM53_04760, A0A0T5NYE3)
  N(6)-carboxybiotinyl-L-lysyl-[protein] + acetyl-CoA = N(6)-biotinyl-L-lysyl-[protein] + malonyl-CoA [RHEA:54728]
